Thiamine diphosphate biosynthesis in Paremcibacter congregatus

Class: Cofactor biosynthesis. Proteins placed by automatic annotation (unreviewed entries).

Sub-pathway: thiamine phosphate from 4-amino-2-methyl-5-diphosphomethylpyrimidine and 4-methyl-5-(2-phosphoethyl)-thiazole
Step 1 of 1: thiamine phosphate synthase (EC 2.5.1.3). Genes: thiE (CRD36_03180, A0A2G4YTP1)
  2-(2-carboxy-4-methylthiazol-5-yl)ethyl phosphate + 4-amino-2-methyl-5-(diphosphooxymethyl)pyrimidine + 2 H(+) = thiamine phosphate + CO2 + diphosphate [RHEA:47848]
  2-[(2R,5Z)-2-carboxy-4-methylthiazol-5(2H)-ylidene]ethyl phosphate + 4-amino-2-methyl-5-(diphosphooxymethyl)pyrimidine + 2 H(+) = thiamine phosphate + CO2 + diphosphate [RHEA:47844]
  4-methyl-5-(2-phosphooxyethyl)-thiazole + 4-amino-2-methyl-5-(diphosphooxymethyl)pyrimidine + H(+) = thiamine phosphate + diphosphate [RHEA:22328]

Sub-pathway: thiamine diphosphate from thiamine phosphate
Step 1 of 1: thiamine-phosphate kinase (EC 2.7.4.16). Genes: thiL (CRD36_15140, A0A2G4YN18)
  thiamine phosphate + ATP = thiamine diphosphate + ADP [RHEA:15913]

Not placed at a step:
Member: phosphomethylpyrimidine synthase (EC 4.1.99.17). Genes: thiC (CRD36_14755, A0A2G4YMV2)
  5-amino-1-(5-phospho-beta-D-ribosyl)imidazole + S-adenosyl-L-methionine = 4-amino-2-methyl-5-(phosphooxymethyl)pyrimidine + CO + 5'-deoxyadenosine + formate + L-methionine + 3 H(+) [RHEA:24840]
Other members. Genes: thiD (CRD36_03505, A0A2G4YU47)
